D-alanine biosynthesis in Halopseudomonas pachastrellae

Class: Amino-acid biosynthesis. Proteins placed by automatic annotation (unreviewed entries).

Sub-pathway: D-alanine from L-alanine
Step 1 of 1: alanine racemase (EC 5.1.1.1). Genes: BXT89_05940 (A0A1S8DHH8)
  L-alanine = D-alanine [RHEA:20249]
